One subsystem of AGORA2 Clostridium amazonitimonense MGYG HGUT 01477, a genome-scale metabolic model of Clostridium amazonitimonense MGYG HGUT 01477, version 2.01: 3 reactions and 5 genes.

1. Superoxide Dismutase, EC 1.15.1.1
   2 proton + 2 superoxide => Hydrogen peroxide + O2  (cytosol)
   Genes: TV46_RS05810 or TV46_RS06115
   KEGG R00275; MetaNetX MNXR104498

2. hydrogen peroxide reductase (thioredoxin), EC 1.11.1.7
   Hydrogen peroxide + Reduced thioredoxin => 2 Water + Oxidized thioredoxin  (cytosol)
   Genes: TV46_RS00385 or TV46_RS10390
   MetaNetX MNXR84323

3. Hydrogen-Peroxide:Hydrogen-Peroxide Oxidoreductase Ec:1.11.1.6
   2 Hydrogen peroxide => 2 Water + O2  (cytosol)
   Genes: TV46_RS10880
   MetaNetX MNXR1045

Genes: TV46_RS05810, TV46_RS06115, TV46_RS00385, TV46_RS10390, TV46_RS10880

Subsystem: ROS detoxification